One subsystem of AGORA2 Rothia mucilaginosa M508, a genome-scale metabolic model of Rothia mucilaginosa M508, version 2.01: 11 reactions and 10 genes.

reaction | equation | compartment | EC | gene rule | PMID
3,4-Dihydroxy-2-butanone-4-phosphate synthase | D-ribulose 5-phosphate(2-) -> 3,4-dihydroxy-2-butanone 4-phosphate + Formate + H+ | cytosol | 4.1.99.12 | 563033.4."1068_7.peg or 563033.4.1069_10_6".peg | -
riboflavin synthase | 4-(1-D-Ribitylamino)-5-aminouracil + 3,4-dihydroxy-2-butanone 4-phosphate -> 6,7-Dimethyl-8-(1-D-ribityl)lumazine + 2 H2O + phosphate | cytosol | 2.5.1.9 | 563033.4.1067_8.peg | -
riboflavin synthase | 2 6,7-Dimethyl-8-(1-D-ribityl)lumazine -> 4-(1-D-Ribitylamino)-5-aminouracil + Riboflavin | cytosol | 2.5.1.9 | 563033.4.1069_10_6.peg | -
Riboflavin Kinase | ATP + Riboflavin -> ADP + FMN + H+ | cytosol | 2.7.1.26 | 563033.4.1513_17_19.peg | -
FMN Adenylyltransferase | ATP + FMN + H+ -> FAD + Diphosphate | cytosol | 2.7.7.2 | 563033.4.1513_17_19.peg | -
diaminohydroxyphosphoribosylaminopryrimidine deaminase (25drapp) | 2,5-Diamino-6-(ribosylamino)-4-(3H)-pyrimidinone 5-phosphate + H2O + H+ -> 5-Amino-6-(5-phosphoribosylamino)uracil + Ammonium | cytosol | 3.5.4.26 | 563033.4.1071_2_5.peg | -
5-amino-6-(5-phosphoribosylamino)uracil reductase | 5-Amino-6-(5-phosphoribosylamino)uracil + H+ + NADPH -> 5-Amino-6-(5-phosphoribitylamino)uracil + NADP+ | cytosol | 1.1.1.193 | 563033.4.1071_2_5.peg | -
Ferroxidase | 4 Fe2+ + 4 H+ + O2 -> 4 Fe3+ + 2 H2O | cytosol | 1.16.3.1 | HMPREF0737_RS01420 | -
GTP cyclohydrolase II | GTP + 3 H2O -> 2,5-Diamino-6-hydroxy-4-(5-phosphoribosylamino)-pyrimidine + Formate + 2 H+ + Diphosphate | cytosol | 3.5.4.25 | 563033.4."1068_7.peg or 563033.4.1069_10_6".peg | -
diaminohydroxyphosphoribosylaminopyrimidine deaminase | 2,5-Diamino-6-hydroxy-4-(5-phosphoribosylamino)-pyrimidine + H2O + H+ -> 5-Amino-6-(5-phosphoribosylamino)uracil + Ammonium | cytosol | 3.5.4.26 | HMPREF0737_RS05425 and HMPREF0737_RS05425 | -
GTP diphosphokinase | ATP + GTP -> AMP + Guanosine 3-diphosphate 5-triphosphate + H+ | cytosol | 2.7.6.5 | HMPREF0737_RS04500 or WP_005505880.1 | -

Subsystem: Vitamin B2 metabolism